GMP biosynthesis in Leucosporidium creatinivorum

Class: Purine metabolism. Proteins placed by automatic annotation (unreviewed entries).

Sub-pathway: GMP from XMP (L-Gln route)
Step 1 of 1: GMP synthase (glutamine-hydrolyzing) (EC 6.3.5.2). Genes: BCR35DRAFT_301102 (A0A1Y2FXI7)
  XMP + L-glutamine + ATP + H2O = GMP + L-glutamate + AMP + diphosphate + 2 H(+) [RHEA:11680]
